# Oxidative phosphorylation - Ktedonobacteria bacterium brp13
KEGG pathway kbb00190
Organism: Ktedonobacteria bacterium brp13 (Prokaryotes > Bacteria > Chloroflexota > unclassified Ktedonobacteria)
Projected from a reference pathway through KEGG orthologs, so not all of it need apply to this organism.
Class: Metabolism > Energy metabolism

Reactions
* Succinate + Quinone => Fumarate + Hydroquinone. Quinone + Succinate <=> Hydroquinone + Fumarate (R02164, EC 1.3.5.1). Catalysed by succinate dehydrogenase flavoprotein subunit: ccbrp13_43510; succinate dehydrogenase iron-sulfur subunit: ccbrp13_43520; succinate dehydrogenase cytochrome b subunit: sdhC (ccbrp13_43490); succinate dehydrogenase membrane anchor subunit: ccbrp13_43500.
* Ubiquinone + NADH + H+ => Ubiquinol + NAD+. Ubiquinone + NADH + H+ + 4 H+ <=> Ubiquinol + NAD+ + 4 H+ (R11945, EC 7.1.1.2). Catalysed by NADH-quinone oxidoreductase subunit A: nuoA1 (ccbrp13_45330); NADH-quinone oxidoreductase subunit B: ccbrp13_45320, ccbrp13_59370; NADH-quinone oxidoreductase subunit C: ccbrp13_39600, ccbrp13_45310; NADH-quinone oxidoreductase subunit D: nuoD (ccbrp13_39580), nuoD2 (ccbrp13_45300); NADH-quinone oxidoreductase subunit E: ccbrp13_45290; NADH-quinone oxidoreductase subunit F: ccbrp13_45280, ccbrp13_59390; NADH-quinone oxidoreductase subunit G: ccbrp13_45270; NADH-quinone oxidoreductase subunit H: nuoH_1 (ccbrp13_39570), nuoH_2 (ccbrp13_45260), nuoH_3 (ccbrp13_69660); NADH-quinone oxidoreductase subunit I: ccbrp13_45250, ccbrp13_59380; NADH-quinone oxidoreductase subunit J: ccbrp13_45240, ccbrp13_54210; NADH-quinone oxidoreductase subunit K: nuoK1 (ccbrp13_45230); NADH-quinone oxidoreductase subunit L: nuoL-1 (ccbrp13_45220), ccbrp13_54230; NADH-quinone oxidoreductase subunit M: nuoM-1 (ccbrp13_45210), ccbrp13_54240; NADH-quinone oxidoreductase subunit N: nuoN-1 (ccbrp13_45200), ccbrp13_54250; NAD(P)H-quinone oxidoreductase subunit 3: nuoA (ccbrp13_39610); NAD(P)H-quinone oxidoreductase subunit 4L: nuoK (ccbrp13_54220).

Other genes on the map
* ccbrp13_03720: NADH dehydrogenase [K03885; EC 1.6.5.9]
* ndh (ccbrp13_41830): NADH dehydrogenase [K03885; EC 1.6.5.9]
* ccbrp13_61720: NAD(P)/FAD-dependent oxidoreductase [K03885; EC 1.6.5.9]
* ccbrp13_61980: NAD(P)/FAD-dependent oxidoreductase [K03885; EC 1.6.5.9]
* qcrB (ccbrp13_24550): menaquinol-cytochrome c reductase cytochrome b subunit [K03887; EC 7.1.1.8]
* ctaB_1 (ccbrp13_01100): protoheme IX farnesyltransferase [K02257; EC 2.5.1.141]
* ctaB_2 (ccbrp13_51750): protoheme IX farnesyltransferase [K02257; EC 2.5.1.141]
* ctaE (ccbrp13_51790): cytochrome b6 [K02276; EC 7.1.1.9]
* ctaD (ccbrp13_01140): cytochrome c oxidase subunit 1 [K02274; EC 7.1.1.9]
* ccbrp13_51770: cytochrome c oxidase subunit 1 [K02274; EC 7.1.1.9]
* ccbrp13_01150: cytochrome c oxidase subunit II [K02275; EC 7.1.1.9]
* ccbrp13_51760: cytochrome c oxidase subunit 2 [K02275; EC 7.1.1.9]
* ctaA (ccbrp13_08710): heme A synthase [K02259; EC 1.17.99.9]
* cydA_1 (ccbrp13_09530): cytochrome ubiquinol oxidase subunit I [K00425; EC 7.1.1.7]
* ccbrp13_28500: cytochrome ubiquinol oxidase subunit I [K00425; EC 7.1.1.7]
* cydA_2 (ccbrp13_36780): cytochrome bd ubiquinol oxidase subunit 1 [K00425; EC 7.1.1.7]
* ccbrp13_43300: cytochrome ubiquinol oxidase subunit I [K00425; EC 7.1.1.7]
* cydB_1 (ccbrp13_09520): cytochrome c oxidase assembly protein [K00426; EC 7.1.1.7]
* ccbrp13_28490: cytochrome D ubiquinol oxidase subunit II [K00426; EC 7.1.1.7]
* ccbrp13_36770: cytochrome c oxidase assembly protein [K00426; EC 7.1.1.7]
* cydB_2 (ccbrp13_43310): cytochrome c oxidase assembly protein [K00426; EC 7.1.1.7]
* atpA (ccbrp13_52670): ATP synthase subunit alpha [K02111; EC 7.1.2.2, 7.2.2.1]
* ccbrp13_52650: ATP synthase subunit beta [K02112; EC 7.1.2.2, 7.2.2.1]
* atpG_1 (ccbrp13_52660): ATP synthase gamma chain [K02115]
* atpG_2 (ccbrp13_69410): ATP synthase gamma chain [K02115]
* ccbrp13_52680: F0F1 ATP synthase subunit delta [K02113]
* atpC (ccbrp13_52640): ATP synthase epsilon chain [K02114]
* atpB (ccbrp13_52710): ATP synthase subunit a [K02108]
* atpF (ccbrp13_52690): ATP synthase subunit b [K02109]
* ccbrp13_52700: ATP synthase F0 subunit C [K02110]
* ccbrp13_58650: inorganic pyrophosphatase [K15986; EC 3.6.1.1]
* ppk (ccbrp13_48650): polyphosphate kinase [K00937; EC 2.7.4.1]

Modules complete in this genome
* NADH:quinone oxidoreductase, prokaryotes (M00144)
* Succinate dehydrogenase, prokaryotes (M00149)
* Cytochrome c oxidase, prokaryotes (M00155)
* F-type ATPase, prokaryotes and chloroplasts (M00157)
